Organism: Anopheles culicifacies. Proteins placed by automatic annotation (unreviewed entries).

Member: retinol O-fatty-acyltransferase (EC 2.3.1.76); diacylglycerol O-acyltransferase (EC 2.3.1.20). Genes: ACUA016287 (A0A182MEG6)
  hexadecane-1,2-diol + 2 hexadecanoyl-CoA = 1,2-O,O-dihexadecanoyl-1,2-hexadecanediol + 2 CoA [RHEA:38211]
  2,3-di-(9Z)-octadecenoyl-sn-glycerol + (9Z)-octadecenoyl-CoA = 1,2,3-tri-(9Z-octadecenoyl)-glycerol + CoA [RHEA:38439]
  1,2-di-(9Z-octadecenoyl)-sn-glycerol + hexadecanoyl-CoA = 1,2-di-(9Z)-octadecenoyl-3-hexadecanoyl-sn-glycerol + CoA [RHEA:38163]
  all-trans-retinol + an acyl-CoA = an all-trans-retinyl ester + CoA [RHEA:11488]
  1-O-(9Z-octadecyl)-3-(9Z-octadecenoyl)-glycerol + (9Z)-octadecenoyl-CoA = 1-O-(9Z-octadecenyl)-2,3-di-(9Z-octadecenoyl)glycerol + CoA [RHEA:55344]
  1,3-di-(9Z-octadecenoyl)-glycerol + (9Z)-octadecenoyl-CoA = 1,2,3-tri-(9Z-octadecenoyl)-glycerol + CoA [RHEA:38435]
  1,2-di-(9Z-octadecenoyl)-sn-glycerol + (9Z)-octadecenoyl-CoA = 1,2,3-tri-(9Z-octadecenoyl)-glycerol + CoA [RHEA:38219]
  all-trans-retinol + hexadecanoyl-CoA = all-trans-retinyl hexadecanoate + CoA [RHEA:38175]
  1,2-di-(9Z-octadecenoyl)-glycerol + (9Z)-octadecenoate + H(+) = 1,2,3-tri-(9Z-octadecenoyl)-glycerol + H2O [RHEA:38379]
  2-(9Z-octadecenoyl)-glycerol + hexadecanoyl-CoA = 1-hexadecanoyl-2-(9Z-octadecenoyl)-sn-glycerol + CoA [RHEA:38071]
  1-O-(9Z-octadecenyl)-glycerol + (9Z)-octadecenoyl-CoA = 1-O-(9Z-octadecyl)-3-(9Z-octadecenoyl)-glycerol + CoA [RHEA:55340]
  1-octadecanoyl-2-(5Z,8Z,11Z,14Z-eicosatetraenoyl)-sn-glycerol + (9Z)-octadecenoyl-CoA = 1-octadecanoyl-2-(5Z,8Z,11Z,14Z)-eicosatetraenoyl-3-(9Z)-octadecenoyl-sn-glycerol + CoA [RHEA:38307]
  an acyl-CoA + a 1,2-diacyl-sn-glycerol = a triacyl-sn-glycerol + CoA [RHEA:10868]
  hexadecane-1,2-diol + hexadecanoyl-CoA = 2-hydroxyhexadecyl hexadecanoate + CoA [RHEA:38171]
  hexadecan-1-ol + hexadecanoyl-CoA = hexadecyl hexadecanoate + CoA [RHEA:38167]
  2-(9Z-octadecenoyl)-glycerol + (9Z)-octadecenoyl-CoA = 1,2-di-(9Z-octadecenoyl)-sn-glycerol + CoA [RHEA:37911]
  1-(9Z-octadecenoyl)-glycerol + (9Z)-octadecenoyl-CoA = 1,2-di-(9Z-octadecenoyl)-glycerol + CoA [RHEA:37915]
  13-cis-retinol + hexadecanoyl-CoA = 13-cis-retinyl hexadecanoate + CoA [RHEA:55296]
Other members. Genes: ACUA023108 (A0A182MPD4)

Pathway: glycerolipid metabolism (lipid metabolism) in Anopheles culicifacies.
